Organism: Carica papaya
Source: MapMan bin assignment (PLAZA 5.0)

Genes assigned to this bin (1):
- Cpa.g.sc11.77

MapMan bin: Coenzyme metabolism > chlorophyll metabolism > chlorophyll biosynthesis > chlorophyll synthase (CHLG)
Identifier: 7.13.1.5
Parent bin: Coenzyme metabolism > chlorophyll metabolism > chlorophyll biosynthesis
